Glycerol degradation via glycerol kinase pathway in Rothia mucilaginosa DY-18

Class: Polyol metabolism. Proteins placed by automatic annotation (unreviewed entries).

Sub-pathway: sn-glycerol 3-phosphate from glycerol
Step 1 of 1: glycerol kinase (EC 2.7.1.30). Genes: glpK (RMDY18_13860, D2NU92)
  glycerol + ATP = sn-glycerol 3-phosphate + ADP + H(+) [RHEA:21644]
